A KEGG organism pathway
Organism: Bacillus sp. Y1 (Prokaryotes > Bacteria > Bacilli > Bacillus)
Genes are placed on KEGG's reference pathway by orthology. The organism may not use every step.

Reactions
- 2-Furoate => 2-Furoyl-CoA. ATP + 2-Furoate + CoA <=> AMP + Diphosphate + 2-Furoyl-CoA (R02986, EC 6.2.1.31). Catalysed by 2-furoate---CoA ligase: DOE78_11810.
- 2-Furoyl-CoA => S-(5-Hydroxy-2-furoyl)-CoA. 2-Furoyl-CoA + Acceptor + H2O <=> S-(5-Hydroxy-2-furoyl)-CoA + Reduced acceptor (R02987, EC 1.3.99.8). Catalysed by 2-furoyl-CoA dehydrogenase large subunit: DOE78_11790; 2-furoyl-CoA dehydrogenase FAD binding subunit: DOE78_11800.
- 2-Oxoglutaryl-CoA => 2-Oxoglutarate. 2-Oxoglutaryl-CoA + H2O <=> 2-Oxoglutarate + CoA (R10210). Catalysed by 2-oxoglutaroyl-CoA hydrolase: DOE78_11815.

This pathway is Furfural degradation - Bacillus sp. Y1.
KEGG pathway bacq00365
Class: Metabolism > Xenobiotics biodegradation and metabolism
